Organism: Durio zibethinus
Source: MapMan bin assignment (PLAZA 5.0)

Genes assigned to this bin (1):
- Duzib168G0301

MapMan bin: Protein biosynthesis > aminoacyl-tRNA synthetase activities > glutamyl-tRNA-dependent amidotransferase complex > component GatC
Identifier: 17.2.8.3
Parent bin: Protein biosynthesis > aminoacyl-tRNA synthetase activities > glutamyl-tRNA-dependent amidotransferase complex
